Organism: Capsicum annuum
Source: MapMan bin assignment (PLAZA 5.0)

Biosynthesis (15):
CAN.G500.2, CAN.G941.34, CAN.G967.6, CAN.G797.13, CAN.G675.2, CAN.G875.4, CAN.G771.46, CAN.G447.5, CAN.G509.7, CAN.G810.3, CAN.G993.30, CAN.G426.24, CAN.G812.43, CAN.G338.12, CAN.G199.31

Perception and signal transduction (37):
CAN.G1072.2, CAN.G134.91, CAN.G1209.35, CAN.G63.5, CAN.G1697.4, CAN.G395.21, CAN.G950.19, CAN.G165.21, CAN.G426.32, CAN.G438.48, CAN.G1143.17, CAN.G438.49, CAN.G106.14, CAN.G566.13, CAN.G638.78, CAN.G395.23, CAN.G789.1, CAN.G1230.5, CAN.G138.3, CAN.G524.12, CAN.G1774.7, CAN.G771.14, CAN.G424.18, CAN.G610.22, CAN.G626.15,
CAN.G170.9, CAN.G438.38, CAN.G536.15, CAN.G1006.27, CAN.G626.14, CAN.G723.27, CAN.G1449.4, CAN.G2492.2, CAN.G1449.3, CAN.G473.151, CAN.G508.14, CAN.G600.4

Conjugation and degradation (9):
CAN.G1823.1, CAN.G640.4, CAN.G606.23, CAN.G162.132, CAN.G883.10, CAN.G1482.3, CAN.G174.15, CAN.G128.29, CAN.G337.53

Transport (21):
CAN.G179.36 CAN.G1238.31 CAN.G206.120 CAN.G642.6 CAN.G178.10 CAN.G1330.19 CAN.G1244.4 CAN.G206.141 CAN.G377.31 CAN.G319.1 CAN.G497.55 CAN.G1693.13 CAN.G179.35 CAN.G128.81 CAN.G843.60 CAN.G1298.12 CAN.G1495.5 CAN.G625.72 CAN.G1754.2 CAN.G960.66 CAN.G801.18

MapMan bin: Phytohormone action > auxin
Identifier: 11.2
Parent bin: Phytohormone action
Child terms with annotated genes: Phytohormone action > auxin > biosynthesis (15); Phytohormone action > auxin > perception and signal transduction (37); Phytohormone action > auxin > conjugation and degradation (9); Phytohormone action > auxin > transport (21)
